Circadian rhythm - fly - Geotrypetes seraphini (Gaboon caecilian)
KEGG pathway gsh04711
Organism: Geotrypetes seraphini (Gaboon caecilian) (Eukaryotes > Animals > Amphibians > Gymnophiona)
Projected from a reference pathway through KEGG orthologs, so not all of it need apply to this organism.
Class: Organismal Systems > Environmental adaptation

## Interactions and regulation (reference wiring, genes placed by orthology)
  CSNK1E phosphorylates PER2.
  PER2 activates the complex of CSNK1E + PER2.
  The complex of CSNK1E + PER2 changes state to the complex of CSNK1E + PER2.
  The complex of CSNK1E + PER2 changes state to the complex of CSNK1E + PER2.
  The complex of CSNK1E + PER2 inhibits the complex of BMAL1 + CLOCK.
  The complex of BMAL1 + CLOCK induces expression of PER2 and HLF.
  HLF induces expression of CLOCK and BMAL1.
  The complex of LSM12 + ATXN2L/ATXN2 indirectly activates PER2.

## Genes
  CLOCK (117360772): circadian locomoter output cycles protein kaput isoform X3 [K02223; EC 2.3.1.48]
  BMAL1 (117352375): aryl hydrocarbon receptor nuclear translocator-like protein 1 [K02296]
  PER2 (117366917): period circadian protein 2 [K02633]
  GSK3B (117359125): glycogen synthase kinase-3 beta isoform X1 [K03083; EC 2.7.11.26]
  CSNK1E (117353466): casein kinase I [K08960; EC 2.7.11.1]
  HLF (117368699): hepatic leukemia factor [K09057]
  ATXN2L (117361324): ataxin-2 [K23625]
  ATXN2 (117365153): ataxin-2 [K23625]
  LSM12 (117347750): protein LSM12 [K23643]
